Peptidoglycan biosynthesis - Candidatus Liberibacter solanacearum
KEGG pathway lso00550
Organism: Candidatus Liberibacter solanacearum (Prokaryotes > Bacteria > Alphaproteobacteria > Liberibacter)
Genes are placed on KEGG's reference pathway by orthology. The organism may not use every step.
Class: Metabolism > Glycan biosynthesis and metabolism

Peptidoglycan is a macromolecule made of long aminosugar strands cross-linked by short peptides. It forms the cell wall in bacteria surrounding the cytoplasmic membrane. The glycan strands are typically comprised of repeating N-acetylglucosamine (GlcNAc) and N-acetylmuramic acid (MurNAc) disaccharides. Each MurNAc is linked to a peptide of three to five amino acid residues. Disaccharide subunits are first assembled on the cytoplasmic side of the bacterial membrane on a polyisoprenoid anchor (lipid I and II). Polymerization of disaccharide subunits by transglycosylases and cross-linking of glycan strands by transpeptidases occur on the other side of the membrane. Bacterial cell wall biosynthesis inhibitors form a major class of antibiotics.

## Reactions
  UDP-N-acetyl-alpha-D-glucosamine => UDP-N-acetyl-3-(1-carboxyvinyl)-D-glucosamine. Phosphoenolpyruvate + UDP-N-acetyl-alpha-D-glucosamine <=> UDP-N-acetyl-3-(1-carboxyvinyl)-D-glucosamine + Orthophosphate (R00660, EC 2.5.1.7). Catalysed by UDP-N-acetylglucosamine 1-carboxyvinyltransferase: CKC_04490.
  UDP-N-acetyl-3-(1-carboxyvinyl)-D-glucosamine => UDP-N-acetylmuramate. UDP-N-acetylmuramate + NAD+ <=> UDP-N-acetyl-3-(1-carboxyvinyl)-D-glucosamine + NADH + H+ (R03191, EC 1.3.1.98). Catalysed by UDP-N-acetylmuramate dehydrogenase: CKC_03365.
  UDP-N-acetylmuramate => UDP-N-acetylmuramoyl-L-alanine. ATP + UDP-N-acetylmuramate + L-Alanine <=> ADP + Orthophosphate + UDP-N-acetylmuramoyl-L-alanine (R03193, EC 6.3.2.8). Catalysed by UDP-N-acetylmuramate--alanine ligase: murC (CKC_03360).
  UDP-N-acetylmuramoyl-L-alanine => UDP-N-acetylmuramoyl-L-alanyl-D-glutamate. ATP + UDP-N-acetylmuramoyl-L-alanine + D-Glutamate <=> ADP + Orthophosphate + UDP-N-acetylmuramoyl-L-alanyl-D-glutamate (R02783, EC 6.3.2.9). Catalysed by UDP-N-acetylmuramoylalanine--D-glutamate ligase: CKC_03345.
  UDP-N-acetylmuramoyl-L-alanyl-gamma-D-glutamyl-L-lysine + D-Alanyl-D-alanine => UDPMurNAc(oyl-L-Ala-D-gamma-Glu-L-Lys-D-Ala-D-Ala). ATP + UDP-N-acetylmuramoyl-L-alanyl-gamma-D-glutamyl-L-lysine + D-Alanyl-D-alanine <=> ADP + Orthophosphate + UDPMurNAc(oyl-L-Ala-D-gamma-Glu-L-Lys-D-Ala-D-Ala) (R04573, EC 6.3.2.10). Catalysed by UDP-N-acetylmuramoyl-tripeptide--D-alanyl-D-alanine ligase: CKC_03335.
  UDPMurNAc(oyl-L-Ala-D-gamma-Glu-L-Lys-D-Ala-D-Ala) + di-trans,poly-cis-Undecaprenyl phosphate => MurAc(oyl-L-Ala-D-gamma-Glu-L-Lys-D-Ala-D-Ala)-diphospho-undecaprenol. UDPMurNAc(oyl-L-Ala-D-gamma-Glu-L-Lys-D-Ala-D-Ala) + di-trans,poly-cis-Undecaprenyl phosphate <=> UMP + MurAc(oyl-L-Ala-D-gamma-Glu-L-Lys-D-Ala-D-Ala)-diphospho-undecaprenol (R05629, EC 2.7.8.13). Catalysed by phospho-N-acetylmuramoyl-pentapeptide-transferase: CKC_03340.
  MurAc(oyl-L-Ala-D-gamma-Glu-L-Lys-D-Ala-D-Ala)-diphospho-undecaprenol => Undecaprenyl-diphospho-N-acetylmuramoyl-(N-acetylglucosamine)-L-alanyl-gamma-D-glutamyl-L-lysyl-D-alanyl-D-alanine. MurAc(oyl-L-Ala-D-gamma-Glu-L-Lys-D-Ala-D-Ala)-diphospho-undecaprenol + UDP-N-acetyl-alpha-D-glucosamine <=> Undecaprenyl-diphospho-N-acetylmuramoyl-(N-acetylglucosamine)-L-alanyl-gamma-D-glutamyl-L-lysyl-D-alanyl-D-alanine + UDP (R05662, EC 2.4.1.227). Catalysed by UDP-N-acetylglucosamine--N-acetylmuramyl-(pentapeptide) pyrophosphoryl-undecaprenol N-acetylglucosamine transferase: CKC_03355.
  UDP-N-acetylmuramoyl-L-alanyl-D-glutamate => UDP-N-acetylmuramoyl-L-alanyl-gamma-D-glutamyl-meso-2,6-diaminopimelate. ATP + UDP-N-acetylmuramoyl-L-alanyl-D-glutamate + meso-2,6-Diaminoheptanedioate <=> ADP + Orthophosphate + UDP-N-acetylmuramoyl-L-alanyl-gamma-D-glutamyl-meso-2,6-diaminopimelate (R02788, EC 6.3.2.13). Catalysed by UDP-N-acetylmuramoyl-L-alanyl-D-glutamate--2,6-diaminopimelate ligase: CKC_03330.
  UDP-N-acetylmuramoyl-L-alanyl-gamma-D-glutamyl-meso-2,6-diaminopimelate + D-Alanyl-D-alanine => UDP-N-acetylmuramoyl-L-alanyl-D-glutamyl-6-carboxy-L-lysyl-D-alanyl-D-alanine. ATP + UDP-N-acetylmuramoyl-L-alanyl-gamma-D-glutamyl-meso-2,6-diaminopimelate + D-Alanyl-D-alanine <=> ADP + Orthophosphate + UDP-N-acetylmuramoyl-L-alanyl-D-glutamyl-6-carboxy-L-lysyl-D-alanyl-D-alanine (R04617, EC 6.3.2.10). Catalysed by UDP-N-acetylmuramoyl-tripeptide--D-alanyl-D-alanine ligase: CKC_03335.
  UDP-N-acetylmuramoyl-L-alanyl-D-glutamyl-6-carboxy-L-lysyl-D-alanyl-D-alanine + di-trans,poly-cis-Undecaprenyl phosphate => Undecaprenyl-diphospho-N-acetylmuramoyl-L-alanyl-D-glutamyl-meso-2,6-diaminopimeloyl-D-alanyl-D-alanine. UDP-N-acetylmuramoyl-L-alanyl-D-glutamyl-6-carboxy-L-lysyl-D-alanyl-D-alanine + di-trans,poly-cis-Undecaprenyl phosphate <=> UMP + Undecaprenyl-diphospho-N-acetylmuramoyl-L-alanyl-D-glutamyl-meso-2,6-diaminopimeloyl-D-alanyl-D-alanine (R05630, EC 2.7.8.13). Catalysed by phospho-N-acetylmuramoyl-pentapeptide-transferase: CKC_03340.
  Undecaprenyl-diphospho-N-acetylmuramoyl-L-alanyl-D-glutamyl-meso-2,6-diaminopimeloyl-D-alanyl-D-alanine => Undecaprenyl-diphospho-N-acetylmuramoyl-(N-acetylglucosamine)-L-alanyl-D-glutamyl-meso-2,6-diaminopimeloyl-D-alanyl-D-alanine. Undecaprenyl-diphospho-N-acetylmuramoyl-L-alanyl-D-glutamyl-meso-2,6-diaminopimeloyl-D-alanyl-D-alanine + UDP-N-acetyl-alpha-D-glucosamine <=> Undecaprenyl-diphospho-N-acetylmuramoyl-(N-acetylglucosamine)-L-alanyl-D-glutamyl-meso-2,6-diaminopimeloyl-D-alanyl-D-alanine + UDP (R05032, EC 2.4.1.227). Catalysed by UDP-N-acetylglucosamine--N-acetylmuramyl-(pentapeptide) pyrophosphoryl-undecaprenol N-acetylglucosamine transferase: CKC_03355.
  UDP-N-acetyl-3-(1-carboxyvinyl)-D-glucosamine => UDP-N-acetylmuramate. UDP-N-acetylmuramate + NADP+ <=> UDP-N-acetyl-3-(1-carboxyvinyl)-D-glucosamine + NADPH + H+ (R03192, EC 1.3.1.98). Catalysed by UDP-N-acetylmuramate dehydrogenase: CKC_03365.
  D-Alanine <=> D-Alanyl-D-alanine. ATP + 2 D-Alanine <=> ADP + Orthophosphate + D-Alanyl-D-alanine (R01150, EC 6.3.2.4). Catalysed by D-alanine-D-alanine ligase: CKC_04130.
  trans,trans-Farnesyl diphosphate => di-trans,poly-cis-Undecaprenyl diphosphate. trans,trans-Farnesyl diphosphate + 8 Isopentenyl diphosphate <=> di-trans,poly-cis-Undecaprenyl diphosphate + 8 Diphosphate (R06447, EC 2.5.1.31). Catalysed by undecaprenyl diphosphate synthase: CKC_01210.
  di-trans,poly-cis-Undecaprenyl diphosphate => di-trans,poly-cis-Undecaprenyl phosphate. di-trans,poly-cis-Undecaprenyl diphosphate + H2O <=> di-trans,poly-cis-Undecaprenyl phosphate + Orthophosphate (R05627, EC 3.6.1.27). Catalysed by undecaprenyl-diphosphatase: CKC_00215.

## Other genes on the map
  CKC_00825: penicillin binding peptidoglycan synthetase protein [K05366; EC 2.4.99.28, 3.4.16.4]
  CKC_03325: penicillin-binding transmembrane protein [K03587; EC 3.4.16.4]
